Phospholipid biosynthesis in Claveliimonas bilis c-25

Genome GCF_020892095.1 (Clostridia); 6 of 8 orthologous groups present.

- PlsC, 1-acyl-sn-glycerol-3-phosphate acyltransferase (COG0204; EC 2.3.1.51): EUBC25_RS05345 (WP_230107140.1, 244 aa), EUBC25_RS07165 (WP_230107477.1, 237 aa)
- CdsA, CDP-diglyceride synthetase (COG0575; EC 2.7.7.41): EUBC25_RS13115 (WP_230105930.1, 265 aa)
- Cls, Phosphatidylserine/phosphatidylglycerophosphate/cardiolipin synthase (COG1502; EC 2.7.8.8): EUBC25_RS01190 (WP_230106437.1, 519 aa), EUBC25_RS05275 (WP_230107126.1, 491 aa)
- Psd, Phosphatidylserine decarboxylase (COG0688; EC 4.1.1.65): EUBC25_RS04915 (WP_230107075.1, 234 aa)
- PgsA, Phosphatidylglycerophosphate synthase (COG0558; EC 2.7.8.5): EUBC25_RS00480 (WP_230106306.1, 180 aa)
- PgpB, Membrane-associated phospholipid phosphatase (COG0671; EC 3.1.3.27): EUBC25_RS11380 (WP_230105598.1, 299 aa)
Not found in this genome: PlsB (COG2937), PgpA (COG1267)
